One subsystem of AGORA2 Candidatus Nitrososphaera gargensis Ga9 2, a genome-scale metabolic model of Candidatus Nitrososphaera gargensis Ga9 2, version 2.01: 7 reactions and 7 genes.

1. 4-Hydroxy-L-threonine synthase, EC 4.2.3.1
   H2O + O-Phospho-4-hydroxy-L-threonine → 4-Hydroxy-L-threonine + phosphate  (cytosol)
   Genes: g.238840.CDS.1507 or g.238840.CDS.3452

2. Pyridoxine biosynthesis glutamine amidotransferase, EC 2.4.2.-
   Glyceraldehyde 3-phosphate + L-glutamine + D-ribulose 5-phosphate(2-) → L-glutamate + 3 H2O + H+ + phosphate + Pyridoxal 5-phosphate  (cytosol)
   Genes: g.238840.CDS.2888 or g.238840.CDS.2496

3. Pyridoxamine Kinase, EC 2.7.1.35
   ATP + Pyridoxamine → ADP + H+ + Pyridoxamine 5-phosphate  (cytosol)
   Genes: g.238840.CDS.2941

4. Pyridoxamine 5-Phosphate Oxidase, EC 1.4.3.5
   H2O + O2 + Pyridoxamine 5-phosphate → Hydrogen peroxide + Ammonium + Pyridoxal 5-phosphate  (cytosol)
   Genes: g.238840.CDS.30 or g.238840.CDS.1061

5. Pyridoxal Kinase, EC 2.7.1.35
   ATP + Pyridoxal → ADP + H+ + Pyridoxal 5-phosphate  (cytosol)
   Genes: g.238840.CDS.2941

6. Pyridoxine Kinase, EC 2.7.1.35
   ATP + Pyridoxine → ADP + H+ + Pyridoxine 5-phosphate  (cytosol)
   Genes: g.238840.CDS.2941

7. Pyridoxine 5-Phosphate Oxidase, EC 1.4.3.5
   O2 + Pyridoxine 5-phosphate → Hydrogen peroxide + Pyridoxal 5-phosphate  (cytosol)
   Genes: g.238840.CDS.30 or g.238840.CDS.1061

Genes: g.238840.CDS.1507, g.238840.CDS.3452, g.238840.CDS.30, g.238840.CDS.1061, g.238840.CDS.2888, g.238840.CDS.2496, g.238840.CDS.2941

Subsystem: Vitamin B6 metabolism